Multi-process regulation > ppGpp (hyperphosphorylated guanylate) signalling > ppGpp hydrolase (RSH1)
Brassica rapa, MapMan bin assignment (PLAZA 5.0)

Identifier: 27.13.3
Parent bin: Multi-process regulation > ppGpp (hyperphosphorylated guanylate) signalling

Genes assigned to this bin (2):
- BraA02t07450Z
- BraA09t35827Z
